# D-Amino acid metabolism - Mycolicibacterium wolinskyi str. Jessa 2025
KEGG pathway mwj00470
Organism: Mycolicibacterium wolinskyi str. Jessa 2025
Derived from the reference map by orthology, which does not show that the pathway is active here.
Only part of this genome's gene assignments is listed here.
Class: Metabolism > Metabolism of other amino acids

## Reactions
D-Glutamine => D-Glutamate. D-Glutamine + H2O <=> D-Glutamate + Ammonia (R01579, EC 3.5.1.2). Catalysed by glutaminase: glsA (ACOI2T_15155).
L-Glutamate <=> D-Glutamate (R00260, EC 5.1.1.3). Catalysed by glutamate racemase: murI (ACOI2T_10635).
LL-2,6-Diaminoheptanedioate <=> meso-2,6-Diaminoheptanedioate (R02735, EC 5.1.1.7). Catalysed by diaminopimelate epimerase: dapF (ACOI2T_21570).
